Complex: Predicted complex ESF1-ESF2-RPS11A-RPS11B and others
Organism: Saccharomyces cerevisiae S288C
Complex Portal accession: CPX-27953

Components:
RPS24B (Small ribosomal subunit protein eS24B, UniProt P0CX32)
RPS11A (Small ribosomal subunit protein uS17A, UniProt P0CX47)
RPS11B (Small ribosomal subunit protein uS17B, UniProt P0CX48)
ESF2 (Pre-rRNA-processing protein ESF2, UniProt P53743)
ESF1 (Pre-rRNA-processing protein ESF1, UniProt Q06344)

Evidence: machine learning method evidence used in automatic assertion (ECO:0008004)